Transport in Nevskia soli DSM 19509
Subsystem of EMBL GEMs Nevskia soli DSM 19509, a genome-scale metabolic model of Nevskia soli DSM 19509. It holds 46 reactions and 34 genes.
The model file names no subsystems; reactions are grouped by the subsystem or pathway that their identifiers have in BiGG, VMH, KEGG or MetaCyc, so a group may be only a fragment of its pathway.

1. 2 Phosphoglycolate transport inout via proton symport (2PGLYCt6)
   H+ [extracellular space] + 2-Phosphoglycolate [extracellular space] <=> 2-Phosphoglycolate [cytosol] + H+ [cytosol]

2. 4-hydroxy-L-threonine transport (4HTHRtex)
   4-Hydroxy-L-threonine [extracellular space] <=> 4-Hydroxy-L-threonine [periplasm]
   Genes: WP_029920841.1

3. L-arabinose transport via proton symport (ARBt2r)
   L-Arabinose [extracellular space] + H+ [extracellular space] <=> L-Arabinose [cytosol] + H+ [cytosol]
   Genes: WP_029921689.1

4. Butanesulfonate transport via ABC system (BUTSabc)
   ATP [cytosol] + H2O [cytosol] + Butanesulfonate [extracellular space] => ADP [cytosol] + H+ [cytosol] + Phosphate [cytosol] + Butanesulfonate [cytosol]

5. Calcium efflux  via ABC system (CA2abc1), EC 3.6.3, 3.6.3.8
   ATP [cytosol] + Calcium [cytosol] + H2O [cytosol] => ADP [cytosol] + H+ [cytosol] + Phosphate [cytosol] + Calcium [extracellular space]
   Genes: WP_036516262.1

6. Cadminum transport out via antiport (CD2t4)
   Cadmium [cytosol] + H+ [extracellular space] + Potassium [extracellular space] => H+ [cytosol] + Potassium [cytosol] + Cadmium [extracellular space]

7. Choline transport via ABC system (CHLabc)
   ATP [cytosol] + H2O [cytosol] + Choline [extracellular space] => ADP [cytosol] + Choline [cytosol] + H+ [cytosol] + Phosphate [cytosol]
   Genes: WP_029919404.1 and WP_029922366.1

8. Citrate transport in via Zn complex (CITt15)
   Citrate [extracellular space] + H+ [extracellular space] + Zinc [extracellular space] => Citrate [cytosol] + H+ [cytosol] + Zinc [cytosol]

9. Cobalt (Co+2) transport via diffusion (extracellular to cytoplasm) (COBALTt5)
   Co2+ [cytosol] <=> Co2+ [extracellular space]
   Genes: WP_029919878.1

10. L-carnitine transport via ABC system (CRNabc)
   ATP [cytosol] + H2O [cytosol] + L-Carnitine [extracellular space] => ADP [cytosol] + L-Carnitine [cytosol] + H+ [cytosol] + Phosphate [cytosol]
   Genes: WP_029919404.1 and WP_029922366.1

11. Chromate transport out via proton antiport (CRO4t3)
   H+ [extracellular space] + Chromate [cytosol] => H+ [cytosol] + Chromate [extracellular space]
   Genes: WP_029918642.1 or WP_051747941.1

12. Copper export via ATPase (Cut1), EC 3.6.3.4
   ATP [cytosol] + Cu2+ [cytosol] + H2O [cytosol] => ADP [cytosol] + H+ [cytosol] + Phosphate [cytosol] + Cu2+ [extracellular space]
   Genes: WP_029923281.1

13. D-alanine transport via proton symport (DALAt2r)
   D-Alanine [extracellular space] + H+ [extracellular space] <=> D-Alanine [cytosol] + H+ [cytosol]
   Genes: WP_051748279.1

14. D-serine transport via proton symport (DSERt2)
   H+ [extracellular space] + D-Serine [extracellular space] <=> H+ [cytosol] + D-Serine [cytosol]
   Genes: WP_051748279.1

15. Ethanesulfonate transport via ABC system (ETHSabc)
   ATP [cytosol] + H2O [cytosol] + Ethanesulfonate [extracellular space] => ADP [cytosol] + H+ [cytosol] + Phosphate [cytosol] + Ethanesulfonate [cytosol]

16. Iron (II) transport via ABC system (FE2abc)
   ATP [cytosol] + H2O [cytosol] + Fe2+ [extracellular space] => ADP [cytosol] + Fe2+ [cytosol] + H+ [cytosol] + Phosphate [cytosol]
   Genes: WP_029922124.1 or WP_084182689.1

17. D-fructose transport via PEP:Pyr PTS (FRUpts)
   Phosphoenolpyruvate [cytosol] + D-Fructose [extracellular space] => D-Fructose 1-phosphate [cytosol] + Pyruvate [cytosol]
   Genes: WP_029922375.1 or (WP_029922375.1 and WP_029922379.1 and WP_029922380.1)

18. D-gluconate transport via proton symport, reversible (GLCNt2r)
   D-Gluconate [extracellular space] + H+ [extracellular space] <=> D-Gluconate [cytosol] + H+ [cytosol]

19. Glycine betaine transport via ABC system (GLYBabc)
   ATP [cytosol] + H2O [cytosol] + Glycine betaine [extracellular space] => ADP [cytosol] + Glycine betaine [cytosol] + H+ [cytosol] + Phosphate [cytosol]
   Genes: WP_029919404.1 and WP_029922366.1

20. Glycine betaine transport via proton symport, reversible (GLYBt2r)
   Glycine betaine [extracellular space] + H+ [extracellular space] <=> Glycine betaine [cytosol] + H+ [cytosol]

21. Hexadecanoate transport via proton symport (HDCAt2pp)
   H+ [periplasm] + Hexadecanoate (n-C16:0) [periplasm] => H+ [cytosol] + Hexadecanoate (n-C16:0) [cytosol]
   Genes: WP_084183295.1

22. Hexanesulfonate transport via ABC system (HEXSabc)
   ATP [cytosol] + H2O [cytosol] + Hexanesulfonate [extracellular space] => ADP [cytosol] + H+ [cytosol] + Phosphate [cytosol] + Hexanesulfonate [cytosol]

23. Isethionate transport via ABC system (ISTNTabc)
   ATP [cytosol] + H2O [cytosol] + Isethionate [extracellular space] => ADP [cytosol] + H+ [cytosol] + Phosphate [cytosol] + Isethionate [cytosol]

24. L lysine transport out via proton antiport reversible (LYSt3r)
   L-Lysine [cytosol] + H+ [extracellular space] => H+ [cytosol] + L-Lysine [extracellular space]
   Genes: WP_029921260.1

25. Maltohexaose transport via ABC system (MALTHXabc)
   ATP [cytosol] + H2O [cytosol] + Maltohexaose [extracellular space] => ADP [cytosol] + H+ [cytosol] + Maltohexaose [cytosol] + Phosphate [cytosol]

26. Malate transport via diffusion (periplasm to cytosol) (MALtpp)
   H+ [periplasm] + L-Malate [periplasm] <=> H+ [cytosol] + L-Malate [cytosol]

27. Mannotetraose transport via ABC transporter (MANTTRabc)
   ATP [cytosol] + H2O [cytosol] + Mannotetraose [extracellular space] => ADP [cytosol] + H+ [cytosol] + Phosphate [cytosol] + Mannotetraose [cytosol]

28. L-methionine transport via ABC system (METabc)
   ATP [cytosol] + H2O [cytosol] + L-Methionine [extracellular space] => ADP [cytosol] + H+ [cytosol] + L-Methionine [cytosol] + Phosphate [cytosol]
   Genes: WP_029922153.1 and WP_051748505.1 and WP_051749172.1

29. Magnesium transport in/out via permease (no H+) (MGt5)
   Magnesium [extracellular space] => Magnesium [cytosol]
   Genes: WP_029919878.1 or WP_051748047.1 or WP_051748873.1

30. Manganese transport in via proton symport (MNt2)
   H+ [extracellular space] + Mn2+ [extracellular space] => H+ [cytosol] + Mn2+ [cytosol]
   Genes: WP_029922185.1 or WP_029923461.1

31. Nickel transport via ABC system (NIabc), EC 3.6.3.24
   ATP [cytosol] + H2O [cytosol] + Nickel [extracellular space] => ADP [cytosol] + H+ [cytosol] + Nickel [cytosol] + Phosphate [cytosol]
   Genes: WP_051747946.1

32. Nitrate transport in via proton symport (NO3t2)
   H+ [extracellular space] + Nitrate [extracellular space] => H+ [cytosol] + Nitrate [cytosol]
   Genes: WP_029923324.1

33. O-antigen unit (O5) translocase (OAO5t3pp)
   H+ [periplasm] + Undecaprenyl diphosphate galactose-rhamnose-mannose-abequose-acetyl [cytosol] => H+ [cytosol] + Undecaprenyl diphosphate galactose-rhamnose-mannose-abequose-acetyl [periplasm]

34. O-antigen unit (O5) translocase (OAO5t3ex)
   Undecaprenyl diphosphate galactose-rhamnose-mannose-abequose-acetyl [periplasm] => Undecaprenyl diphosphate galactose-rhamnose-mannose-abequose-acetyl [extracellular space]

35. Octadecanoate transport via proton symport (OCDCAt2pp)
   H+ [periplasm] + Octadecanoate (n-C18:0) [periplasm] => H+ [cytosol] + Octadecanoate (n-C18:0) [cytosol]
   Genes: WP_029920865.1

36. Octadecenoate transport via proton symport (OCDCEAt2pp)
   H+ [periplasm] + Octadecenoate (n-C18:1) [periplasm] => H+ [cytosol] + Octadecenoate (n-C18:1) [cytosol]
   Genes: WP_029920865.1

37. Pdima translocase (PDIMAT)
   Phthiocerol dimycocerosate A (Mtb) [cytosol] => Phthiocerol dimycocerosate A (Mtb) [extracellular space]

38. Phosphate transport via ABC system (PIabc), EC 3.6.3.27
   ATP [cytosol] + H2O [cytosol] + Phosphate [extracellular space] => ADP [cytosol] + H+ [cytosol] + 2 Phosphate [cytosol]
   Genes: WP_029922474.1 and WP_029922476.1 and WP_051749242.1 and WP_084183288.1

39. L-proline transport via ABC system (PROabc)
   ATP [cytosol] + H2O [cytosol] + L-Proline [extracellular space] => ADP [cytosol] + H+ [cytosol] + Phosphate [cytosol] + L-Proline [cytosol]
   Genes: WP_029919404.1 and WP_029922366.1

40. SKMt2
   H+ [extracellular space] + Shikimate [extracellular space] <=> H+ [cytosol] + Shikimate [cytosol]
   Genes: WP_084182829.1

41. Sulfate transport in via proton symport (SO4t2)
   H+ [extracellular space] + Sulfate [extracellular space] => H+ [cytosol] + Sulfate [cytosol]
   Genes: WP_029921144.1

42. Spermidine transport in via proton symport (SPMDt2pp)
   H+ [periplasm] + Spermidine [periplasm] => H+ [cytosol] + Spermidine [cytosol]

43. Sulfur diffusion (St)
   Sulfur [extracellular space] <=> Sulfur [cytosol]
   Genes: none (spontaneous)

44. Sulfoacetate transport via ABC system (SULAabc)
   ATP [cytosol] + H2O [cytosol] + Sulfoacetate [extracellular space] => ADP [cytosol] + H+ [cytosol] + Phosphate [cytosol] + Sulfoacetate [cytosol]

45. L tryptophan reversible transport via proton symport (TRPt2r)
   H+ [extracellular space] + L-Tryptophan [extracellular space] <=> H+ [cytosol] + L-Tryptophan [cytosol]

46. D-xylose transport in via proton symport (XYLt2)
   H+ [extracellular space] + D-Xylose [extracellular space] => H+ [cytosol] + D-Xylose [cytosol]
   Genes: WP_051749524.1

Genes: WP_029920841.1, WP_029921689.1, WP_036516262.1, WP_029919404.1, WP_029922366.1, WP_029919878.1, WP_029918642.1, WP_051747941.1, WP_029923281.1, WP_051748279.1, WP_029922124.1, WP_084182689.1, WP_029922375.1, WP_029922379.1, WP_029922380.1, WP_084183295.1, WP_029921260.1, WP_029922153.1, WP_051748505.1, WP_051749172.1, WP_051748047.1, WP_051748873.1, WP_029922185.1, WP_029923461.1, WP_051747946.1, WP_029923324.1, WP_029920865.1, WP_029922474.1, WP_029922476.1, WP_051749242.1, WP_084183288.1, WP_084182829.1, WP_029921144.1, WP_051749524.1